LPS lipid A biosynthesis in Dyella tabacisoli

Class: Bacterial outer membrane biogenesis. Proteins placed by automatic annotation (unreviewed entries).

Member: glucosamine-1-phosphate N-acetyltransferase (EC 2.3.1.157); UDP-N-acetylglucosamine diphosphorylase (EC 2.7.7.23). Genes: glmU (DVJ77_07510, A0A369UPL8)
  alpha-D-glucosamine 1-phosphate + acetyl-CoA = N-acetyl-alpha-D-glucosamine 1-phosphate + CoA + H(+) [RHEA:13725]
  N-acetyl-alpha-D-glucosamine 1-phosphate + UTP + H(+) = UDP-N-acetyl-alpha-D-glucosamine + diphosphate [RHEA:13509]
Member: UDP-3-O-(3-hydroxymyristoyl)glucosamine N-acyltransferase (EC 2.3.1.191). Genes: lpxD (DVJ77_10810, A0A369ULL3)
  a UDP-3-O-[(3R)-3-hydroxyacyl]-alpha-D-glucosamine + a (3R)-hydroxyacyl-[ACP] = a UDP-2-N,3-O-bis[(3R)-3-hydroxyacyl]-alpha-D-glucosamine + holo-[ACP] + H(+) [RHEA:53836]
Member: lipid-A-disaccharide synthase (EC 2.4.1.182). Genes: lpxB (DVJ77_10795, A0A369UTI4)
  a lipid X + a UDP-2-N,3-O-bis[(3R)-3-hydroxyacyl]-alpha-D-glucosamine = a lipid A disaccharide + UDP + H(+) [RHEA:67828]
